# Protein biosynthesis > translation initiation > Pre-Initiation Complex (PIC) module > eIF2 Met-tRNA binding factor activity > eIF2 Met-tRNA binding factor complex > component eIF2-gamma

Organism: Setaria viridis
Source: MapMan bin assignment (PLAZA 5.0)

Genes assigned to this bin (3):
- LOC117860259 (eukaryotic translation initiation factor 2 subunit gamma)
- LOC117844436 (eukaryotic translation initiation factor 2 subunit gamma)
- LOC117867013 (eukaryotic translation initiation factor 2 subunit gamma)

Identifier: 17.4.1.2.1.3
Parent bin: Protein biosynthesis > translation initiation > Pre-Initiation Complex (PIC) module > eIF2 Met-tRNA binding factor activity > eIF2 Met-tRNA binding factor complex
